STOX1
Organism: Homo sapiens
Evidence: text mining, prediction, high-throughput screens or automatic expansion of pathway diagrams; not curated as such by hand
Identifier: Q6ZVD7
Protein name: Storkhead-box protein 1

Text-mined or predicted regulation:
Transcription factors without a cited paper, each regulates transcription of STOX1: CEBPA, CTCF, EGR1, FOS, FOXA1, GATA3, HNF4A, MITF, STAT1, TFAP2C [PAZAR, DoRothEA confidence D]